# Photosynthesis > photophosphorylation > chlororespiration > NADH dehydrogenase-like (NDH) complex > membrane subcomplex M > component NdhG

Organism: Brassica oleracea
Source: MapMan bin assignment (PLAZA 5.0)

Genes assigned to this bin (15):
- BolC2t10597H
- BolC2t10612H
- BolC7t43856H
- BolC9t56922H
- BolSC29t60507H
- BolSC29t60547H
- BolSC29t60622H
- BolSC35t60691H
- BolSC35t60705H
- BolSC37t60794H
- BolSC45t60908H
- BolSC46t60957H
- BolSC47t61064H
- BolSC49t61144H
- BolSC56t61236H

Identifier: 1.1.8.1.1.7
Parent bin: Photosynthesis > photophosphorylation > chlororespiration > NADH dehydrogenase-like (NDH) complex > membrane subcomplex M
